L-alanine degradation via dehydrogenase pathway in Labedella populi

Class: Amino-acid degradation. Proteins placed by automatic annotation (unreviewed entries).

Sub-pathway: NH(3) and pyruvate from L-alanine
Step 1 of 1: alanine dehydrogenase (EC 1.4.1.1). Genes: ald (ELQ92_07555, A0A3S3ZQR5)
  L-alanine + NAD(+) + H2O = pyruvate + NH4(+) + NADH + H(+) [RHEA:18405]
